UDP-alpha-D-glucuronate biosynthesis in Maioricimonas rarisocia

Class: Nucleotide-sugar biosynthesis. Proteins placed by automatic annotation (unreviewed entries).

Sub-pathway: UDP-alpha-D-glucuronate from UDP-alpha-D-glucose
Step 1 of 1: UDP-glucose 6-dehydrogenase (EC 1.1.1.22). Genes: algD (Mal4_03640, A0A517Z0S3), tuaD (Mal4_13390, A0A517Z3L0)
  UDP-alpha-D-glucose + 2 NAD(+) + H2O = UDP-alpha-D-glucuronate + 2 NADH + 3 H(+) [RHEA:23596]
